# DNA damage response > base excision repair (BER) > apurinic/apyrimidinic (AP) endonuclease activities

Organism: Solanum tuberosum
Source: MapMan bin assignment (PLAZA 5.0)

DNA damage response > base excision repair (BER) > apurinic/apyrimidinic (AP) endonuclease activities > AP-endonuclease (ARP) (1):
PGSC0003DMG402012723

Identifier: 14.5.10
Parent bin: DNA damage response > base excision repair (BER)
Child terms with annotated genes: DNA damage response > base excision repair (BER) > apurinic/apyrimidinic (AP) endonuclease activities > AP-endonuclease (ARP) (1)
